Organism: Catellatospora methionotrophica. Proteins placed by automatic annotation (unreviewed entries).

Other members. Genes: pgsA_3 (Cme02nite_62900, A0A8J3PIY4), Cme02nite_67930 (A0A8J3PKH1)

Pathway: phospholipid metabolism (lipid metabolism) in Catellatospora methionotrophica.
